# Coenzyme metabolism > chlorophyll metabolism > chlorophyll catabolism > PAO-phyllobilin pathway > pheophorbide a oxygenase (PAO)

Organism: Erigeron canadensis
Source: MapMan bin assignment (PLAZA 5.0)

Genes assigned to this bin (1):
- ECA248G1672

Identifier: 7.13.2.5.3
Parent bin: Coenzyme metabolism > chlorophyll metabolism > chlorophyll catabolism > PAO-phyllobilin pathway
